Phosphatidylglycerol biosynthesis in Desulfotomaculum copahuensis

Class: Phospholipid metabolism. Proteins placed by automatic annotation (unreviewed entries).

Sub-pathway: phosphatidylglycerol from CDP-diacylglycerol
Step 1 of 2: CDP-diacylglycerol--glycerol-3-phosphate 1-phosphatidyltransferase (EC 2.7.8.5). Genes: A6M21_02385 (A0A1B7LJD6)
  a CDP-1,2-diacyl-sn-glycerol + sn-glycerol 3-phosphate = a 1,2-diacyl-sn-glycero-3-phospho-(1'-sn-glycero-3'-phosphate) + CMP + H(+) [RHEA:12593]
